phaeogem Ectocarpus subulatus: UMP biosynthesis II
Organism: Ectocarpus subulatus
5 reactions and 21 genes.

1. Carbon-dioxide:L-glutamine amido-ligase (ADP-forming,
   2 ATP + L-glutamine + hydrogencarbonate + H2O -> L-glutamate + carbamoyl phosphate + 2 ADP + phosphate + 2 H+  (cytosol)
   Genes: (EsuBft5829_2 and EsuBft70_21) or (EsuBft276_10 and EsuBft276_8 and EsuBft276_9) or (EsuBft213_14) or (EsuBft820_6) or (EsuBft276_10 and EsuBft276_9) or (EsuBft70_21) or (EsuBft276_9) or (EsuBft276_6) or (EsuBft276_8) or (EsuBft5829_2) or (EsuBft276_7) or (EsuBft70_22)

2. Carbamoyl-phosphate:L-aspartate carbamoyltransferase
   L-aspartate + carbamoyl phosphate <-> H+ + N-carbamoyl-L-aspartate + phosphate  (cytosol)
   Genes: (EsuBft5829_2 and EsuBft70_21) or (EsuBft276_10 and EsuBft276_8 and EsuBft276_9) or (EsuBft276_10 and EsuBft276_9) or (EsuBft70_21) or (EsuBft276_9) or (EsuBft276_6) or (EsuBft276_8) or (EsuBft276_7) or (EsuBft70_22) or (EsuBft2895_3)

3. (S)-Dihydroorotate amidohydrolase
   (S)-dihydroorotate + H2O <-> H+ + N-carbamoyl-L-aspartate  (cytosol)
   Genes: (EsuBft5829_2 and EsuBft70_21) or (EsuBft276_10 and EsuBft276_8 and EsuBft276_9) or (EsuBft276_10 and EsuBft276_9) or (EsuBft70_21) or (EsuBft276_9) or (EsuBft276_6) or (EsuBft276_8) or (EsuBft2895_3) or (EsuBft276_7) or (EsuBft70_22)

4. orotate phosphoribosyltransferase
   orotidine 5'-phosphate + diphosphate <-> 5-phospho-α-D-ribose 1-diphosphate + orotate  (cytosol)
   Genes: (EsuBft572_8 and EsuBft572_7) or (EsuBft572_8 and EsuBft572_5 and EsuBft572_7) or (EsuBft572_9) or (EsuBft572_10) or (EsuBft572_13) or (EsuBft572_12) or (EsuBft572_11) or (EsuBft572_15) or (EsuBft572_14)

5. Orotidine-5'-phosphate carboxy-lyase
   H+ + orotidine 5'-phosphate -> CO2 + UMP  (cytosol)
   Genes: (EsuBft572_8 and EsuBft572_7) or (EsuBft572_8 and EsuBft572_5 and EsuBft572_7) or (EsuBft572_5)